A KEGG organism pathway
Organism: Microbacterium oxydans (Prokaryotes > Bacteria > Actinomycetota > Microbacterium)
Genes are placed on KEGG's reference pathway by orthology. The organism may not use every step.

Interactions and regulation (reference wiring, genes placed by orthology):
  Key: -> activation, -| inhibition, => induced expression, =| repressed expression, --- binding, -+- dissociation, ..> indirect effect, -/- lost interaction, ... state change.
  Succinate semialdehyde -| iclR_2

Genes:
  aroH (CVS54_01473): Phospho-2-dehydro-3-deoxyheptonate aldolase [K01626; EC 2.5.1.54]
  trpE (CVS54_02214): Anthranilate synthase component 1 [K13063; EC 2.6.1.86]
  kdpE (CVS54_00446): Transcriptional regulatory protein KdpE [K07667]
  gadB (CVS54_02264): Glutamate decarboxylase [K01580; EC 4.1.1.15]
  gadC (CVS54_02263): Glutamate/gamma-aminobutyrate antiporter [K20265]
  CVS54_00883: hypothetical protein [K02055]
  CVS54_03810: hypothetical protein [K02055]
  CVS54_00881: hypothetical protein [K02053]
  phnV (CVS54_03812): Putative 2-aminoethylphosphonate transport system permease protein PhnV [K02053]
  sugB_1 (CVS54_00882): Trehalose transport system permease protein SugB [K02054]
  potB_2 (CVS54_03811): Spermidine/putrescine transport system permease protein PotB [K02054]
  potA_1 (CVS54_00880): Spermidine/putrescine import ATP-binding protein PotA [K02052]
  potA_3 (CVS54_03813): Spermidine/putrescine import ATP-binding protein PotA [K02052]
  braC (CVS54_01020): Leucine-, isoleucine-, valine-, threonine-, and alanine-binding protein [K01999]
  CVS54_01170: hypothetical protein [K01999]
  CVS54_03193: Leu/Ile/Val-binding protein [K01999]
  livH_1 (CVS54_01024): High-affinity branched-chain amino acid transport system permease protein LivH [K01997]
  CVS54_01169: hypothetical protein [K01997]
  livH_3 (CVS54_03192): High-affinity branched-chain amino acid transport system permease protein LivH [K01997]
  CVS54_01023: hypothetical protein [K01998]
  lptB_1 (CVS54_01168): Lipopolysaccharide export system ATP-binding protein LptB [K01995, K01998]
  livH_2 (CVS54_03191): High-affinity branched-chain amino acid transport system permease protein LivH [K01998]
  livF_2 (CVS54_01022): High-affinity branched-chain amino acid transport ATP-binding protein LivF [K01995]
  lptB_2 (CVS54_03190): Lipopolysaccharide export system ATP-binding protein LptB [K01995]
  livF_1 (CVS54_01021): High-affinity branched-chain amino acid transport ATP-binding protein LivF [K01996]
  livF_3 (CVS54_01167): High-affinity branched-chain amino acid transport ATP-binding protein LivF [K01996]
  livF_4 (CVS54_03189): High-affinity branched-chain amino acid transport ATP-binding protein LivF [K01996]
  iclR_2 (CVS54_01211): Transcriptional repressor IclR [K20539]
  fadD_1 (CVS54_00983): Long-chain-fatty-acid--CoA ligase [K01897; EC 6.2.1.3]
  CVS54_01471: Long-chain-fatty-acid--CoA ligase FadD15 [K01897; EC 6.2.1.3]
  fadD_2 (CVS54_01981): Long-chain-fatty-acid--CoA ligase [K01897; EC 6.2.1.3]
  CVS54_03524: Long-chain-fatty-acid--CoA ligase FadD15 [K01897; EC 6.2.1.3]
  crp (CVS54_00207): CRP-like cAMP-activated global transcriptional regulator [K10914]
  ribBA_2 (CVS54_03609): Riboflavin biosynthesis protein RibBA [K01497; EC 3.5.4.25]
  ribD (CVS54_02573): Riboflavin biosynthesis protein RibD [K11752; EC 3.5.4.26, 1.1.1.193]
  CVS54_02785: hypothetical protein [K09936]
  dppE_1 (CVS54_02477): Dipeptide-binding protein DppE [K15580]
  dppB_4 (CVS54_02476): Dipeptide transport system permease protein DppB [K15581]
  gsiD_4 (CVS54_02475): Glutathione transport system permease protein GsiD [K15582]
  gsiA_4 (CVS54_02474): Glutathione import ATP-binding protein GsiA [K10823, K15583]
  ddpA_1 (CVS54_00166): putative D,D-dipeptide-binding periplasmic protein DdpA [K02035]
  oppA_1 (CVS54_00478): Oligopeptide-binding protein OppA [K02035]
  hbpA_1 (CVS54_00921): Heme-binding protein [K02035]
  hbpA_2 (CVS54_01578): Heme-binding protein [K02035]
  ddpA_2 (CVS54_01602): putative D,D-dipeptide-binding periplasmic protein DdpA [K02035]
  ddpA_3 (CVS54_02289): putative D,D-dipeptide-binding periplasmic protein DdpA [K02035]
  oppA_2 (CVS54_02486): Oligopeptide-binding protein OppA [K02035]
  mppA (CVS54_02639): Periplasmic murein peptide-binding protein [K02035]
  appA (CVS54_02660): Oligopeptide-binding protein AppA [K02035]
  dppA_1 (CVS54_02685): Periplasmic dipeptide transport protein [K02035]
  dppA_2 (CVS54_03427): Periplasmic dipeptide transport protein [K02035]
  ddpA_4 (CVS54_03777): putative D,D-dipeptide-binding periplasmic protein DdpA [K02035]
  gsiB_2 (CVS54_03790): Glutathione-binding protein GsiB [K02035]
  gsiC_1 (CVS54_00167): Glutathione transport system permease protein GsiC [K02033]
  dppB_1 (CVS54_00481): Dipeptide transport system permease protein DppB [K02033]
  dppB_2 (CVS54_00922): Dipeptide transport system permease protein DppB [K02033]
  gsiC_2 (CVS54_01579): Glutathione transport system permease protein GsiC [K02033]
  dppB_3 (CVS54_01603): Dipeptide transport system permease protein DppB [K02033]
  gsiC_3 (CVS54_02290): Glutathione transport system permease protein GsiC [K02033]
  dppB_5 (CVS54_02485): Dipeptide transport system permease protein DppB [K02033]
  gsiC_4 (CVS54_02609): Glutathione transport system permease protein GsiC [K02033]
  gsiC_5 (CVS54_02640): Glutathione transport system permease protein GsiC [K02033]
  nikB (CVS54_02659): Nickel transport system permease protein NikB [K02033]
  gsiC_6 (CVS54_02684): Glutathione transport system permease protein GsiC [K02033]
  gsiC_7 (CVS54_03426): Glutathione transport system permease protein GsiC [K02033]
  gsiC_8 (CVS54_03643): Glutathione transport system permease protein GsiC [K02033]
  ddpB (CVS54_03776): putative D,D-dipeptide transport system permease protein DdpB [K02033]
  gsiC_9 (CVS54_03791): Glutathione transport system permease protein GsiC [K02033]
  gsiD_1 (CVS54_00168): Glutathione transport system permease protein GsiD [K02034]
  CVS54_00482: Putative peptide transport permease protein [K02034]
  gsiD_2 (CVS54_00923): Glutathione transport system permease protein GsiD [K02034]
  ddpC_1 (CVS54_01580): putative D,D-dipeptide transport system permease protein DdpC [K02034]
  gsiD_3 (CVS54_01604): Glutathione transport system permease protein GsiD [K02034]
  nikC_1 (CVS54_02291): Nickel transport system permease protein NikC [K02034]
  oppC (CVS54_02484): Oligopeptide transport system permease protein OppC [K02034]
  oppD_6 (CVS54_02641): Oligopeptide transport ATP-binding protein OppD [K02031]
  dppC (CVS54_02658): Dipeptide transport system permease protein DppC [K02034]
  ddpC_2 (CVS54_02683): putative D,D-dipeptide transport system permease protein DdpC [K02034]
  gsiD_5 (CVS54_03425): Glutathione transport system permease protein GsiD [K02034]
  oppD_7 (CVS54_03642): Oligopeptide transport ATP-binding protein OppD [K02031]
  nikC_2 (CVS54_03775): Nickel transport system permease protein NikC [K02034]
  gsiD_6 (CVS54_03792): Glutathione transport system permease protein GsiD [K02034]
  oppD_1 (CVS54_00169): Oligopeptide transport ATP-binding protein OppD [K02031]
  oppD_2 (CVS54_00479): Oligopeptide transport ATP-binding protein OppD [K02031]
  gsiA_1 (CVS54_00924): Glutathione import ATP-binding protein GsiA [K02031, K02032]
  gsiA_2 (CVS54_01581): Glutathione import ATP-binding protein GsiA [K02031, K02032]
  gsiA_3 (CVS54_01600): Glutathione import ATP-binding protein GsiA [K02031, K02032]
  oppD_3 (CVS54_02292): Oligopeptide transport ATP-binding protein OppD [K02031]
  oppD_4 (CVS54_02483): Oligopeptide transport ATP-binding protein OppD [K02031]
  gsiA_6 (CVS54_02657): Glutathione import ATP-binding protein GsiA [K02031, K02032]
  gsiA_7 (CVS54_02682): Glutathione import ATP-binding protein GsiA [K02031, K02032]
  gsiA_8 (CVS54_03419): Glutathione import ATP-binding protein GsiA [K02031, K02032]
  oppD_8 (CVS54_03774): Oligopeptide transport ATP-binding protein OppD [K02031]
  oppD_9 (CVS54_03793): Oligopeptide transport ATP-binding protein OppD [K02031]
  oppF_5 (CVS54_02642): Oligopeptide transport ATP-binding protein OppF [K02032]
  ddpF (CVS54_03641): putative D,D-dipeptide transport ATP-binding protein DdpF [K02032]
  oppF_6 (CVS54_03773): Oligopeptide transport ATP-binding protein OppF [K02032]
  misCB (CVS54_03113): Membrane protein insertase MisCB [K03217]
  yidC (CVS54_03830): Membrane protein insertase YidC [K03217]
  isp (CVS54_00146): Intracellular serine protease [K14645; EC 3.4.21.-]
  secE (CVS54_02938): Protein translocase subunit SecE [K03073]
  secG (CVS54_01554): putative protein-export membrane protein SecG [K03075]
  secY (CVS54_02992): Protein translocase subunit SecY [K03076]
  CVS54_01834: hypothetical protein [K03210]
  secA (CVS54_02326): Protein translocase subunit SecA [K03070; EC 7.4.2.8]
  ftsY (CVS54_02030): Signal recognition particle receptor FtsY [K03110]
  ffh (CVS54_02025): Signal recognition particle protein [K03106; EC 3.6.5.4]
  plcC (CVS54_03814): Phospholipase [K01114; EC 3.1.4.3]

This pathway is Quorum sensing - Microbacterium oxydans.
KEGG pathway moy02024
Class: Cellular Processes > Cellular community - prokaryotes
